A KEGG organism pathway
Organism: Cebidichthys violaceus (monkeyface prickleback) (Eukaryotes > Animals > Fishes > other Teleostei)
The steps and any description are KEGG's general ones. This genome's genes are matched to them by orthology.

Interactions and regulation (reference wiring, genes placed by orthology)
- Key: -> activation, -| inhibition, => induced expression, =| repressed expression, --- binding, -+- dissociation, ..> indirect effect, -/- lost interaction, ... state change.
- tgfbr1b group (tgfbr1b, tgfbr2b, tgfbr2l, 137872793 [TGFBR2]) phosphorylates smad3b
- the complex of sh3kbp1 + sh3gl3a group (sh3gl3a, sh3gl1b, sh3gl2a, sh3glb1a, sh3glb2b, 137874506 [SH3GL], 137892800 [SH3GL], 137866450 [SH3GLB1], 137890142 [SH3GLB2]) + cbl group (cbl, cblb, cblc, 137876248 [CBL]) --- egfra group (egfra, pdgfra, fgfr3, fgfr4, igf1ra, 137892150 [EGFR], 137892156 [EGFR], si:ch211-167j9.5, 137884141 [FGFR2], 137887826 [IGF1R])
- epn2 group (epn2, epn3a, epn3b, epn1a) --- egfra group
- the complex of clta group (clta, cltb, cltcl1, cltca, 137870523 [CLTC]) + ap2a1 group (ap2a1, ap2b1, ap2m1b, ap2s1, 137872500 [AP2A]) --- ehd2b/137871217 [EHD2]
- cblb group (cbl, cblb, cblc, nedd4l, mdm2, traf6, rnf41, itcha, itchb, smurf2, smurf1, 137876248 [CBL], 137887304 [NEDD4], 137868502 [MDM2], 137868504 [MDM2], 137868510 [MDM2], 137888810 [MDM2], 137888862 [MDM2], 137888960 [MDM2], 137889001 [MDM2], 137884803 [SMURF]) ubiquitinates egfra group
- 137869278 [DAB2] --- ldlra/ldlrb
- grk7b group (grk7b, grk1b, grk1a, grk7a, grk3, grk5l, grk5, grk6, 137891167 [GRK1_7]) phosphorylates cxcr4b/137892628 [CXCR4]
- src/137873950 [SRC] phosphorylates cav1 group (cav1, cav2, cav4a, cav4b, cav3, 137874076 [CAV2])
- vps45 --- 137887010 [RBSN]
- 137887010 [RBSN] --- rab4a; ehd1a
- rab4a --- rufy1/rufy2
- ehd1a --- rab11fip1a group (rab11fip1a, rab11fip5b, rab11fip5a, 137868969 [RAB11FIP1_2_5], 137884332 [RAB11FIP1_2_5])
- rab11fip1a group --- rab11a/rab11al
- chmp5b/chmp5a --- vps4a/vps4b/137883840 [VPS4]
- chmp7 --- chmp4c
- chmp4c --- pdcd6ip
- chmp1a/137876622 [CHMP1] --- vps4a/vps4b/137883840 [VPS4]; chmp2a/chmp2ba
- hgs --- stam2
- mvb12bb/mvb12ba/mvb12a --- pdcd6ip

Genes
- pip5k1ca (137866483): (RefSeq) phosphatidylinositol 4-phosphate 5-kinase type-1 gamma isoform X1 [K00889; EC 2.7.1.68]
- pip5k1bb (137867050): (RefSeq) phosphatidylinositol 4-phosphate 5-kinase type-1 beta [K00889; EC 2.7.1.68]
- 137872745: phosphatidylinositol 4-phosphate 5-kinase type-1 alpha-like isoform X1 [K00889; EC 2.7.1.68]
- pip5k1ba (137888950): (RefSeq) phosphatidylinositol-4-phosphate 5-kinase, type I, beta a isoform X1 [K00889; EC 2.7.1.68]
- pip5k1ab (137891278): (RefSeq) phosphatidylinositol 4-phosphate 5-kinase type-1 alpha isoform X1 [K00889; EC 2.7.1.68]
- 137892399: phosphatidylinositol 4-phosphate 5-kinase type-1 gamma-like isoform X1 [K00889; EC 2.7.1.68]
- grk7b (137876543): (RefSeq) rhodopsin kinase grk7-b isoform X1 [K00909; EC 2.7.11.14]
- grk1b (137876760): (RefSeq) rhodopsin kinase GRK1b [K00909; EC 2.7.11.14]
- grk1a (137887484): (RefSeq) rhodopsin kinase GRK1 [K00909; EC 2.7.11.14]
- 137891167: rhodopsin kinase GRK1-like [K00909; EC 2.7.11.14]
- grk7a (137892817): (RefSeq) rhodopsin kinase grk7a [K00909; EC 2.7.11.14]
- grk3 (137869149): (RefSeq) LOW QUALITY PROTEIN: beta-adrenergic receptor kinase 2 [K00910; EC 2.7.11.15]
- pld1a (137866418): (RefSeq) phospholipase D1a [K01115; EC 3.1.4.4]
- pld1b (137872011): (RefSeq) phospholipase D1 [K01115; EC 3.1.4.4]
- pld2 (137876572): (RefSeq) phospholipase D2 isoform X1 [K01115; EC 3.1.4.4]
- 137867044: dynamin-1-like isoform X1 [K01528; EC 3.6.5.5]
- dnm1a (137869110): (RefSeq) dynamin-1a isoform X1 [K01528; EC 3.6.5.5]
- 137892418: dynamin-3-like [K01528; EC 3.6.5.5]
- 137881054: GTPase HRas [K02833]
- traf6 (137882193): (RefSeq) TNF receptor-associated factor 6 isoform X1 [K03175; EC 2.3.2.27]
- 137876524: heat shock 70kDa protein 1/6/8 [K03283]
- hspa8 (137880078): heat shock 70kDa protein 1/6/8 [K03283]
- 137884029: heat shock 70kDa protein 1/6/8 [K03283]
- hspa1b (137889384): heat shock 70kDa protein 1/6/8 [K03283]
- hsc70 (137891738): heat shock 70kDa protein 1/6/8 [K03283]
- 137892628: C-X-C chemokine receptor type 4 [K04189]
- cxcr4b (137892634): C-X-C chemokine receptor type 4 [K04189]
- pard3aa (137872085): partitioning defective protein 3 [K04237]
- 137892150: melanoma receptor tyrosine-protein kinase-like [K04361; EC 2.7.10.1]
- 137892156: melanoma receptor tyrosine-protein kinase isoform X1 [K04361; EC 2.7.10.1]
- egfra (137892441): (RefSeq) epidermal growth factor receptor [K04361; EC 2.7.10.1]
- pdgfra (137883736): (RefSeq) LOW QUALITY PROTEIN: platelet-derived growth factor receptor alpha [K04363; EC 2.7.10.1]
- 137872793: TGF-beta receptor type-2-like isoform X1 [K04388; EC 2.7.11.30]
- tgfbr2b (137890952): (RefSeq) TGF-beta receptor type-2 isoform X1 [K04388; EC 2.7.11.30]
- tgfbr2l (137891765): (RefSeq) TGF-beta receptor type-2 [K04388; EC 2.7.11.30]
- clta (137884774): clathrin light chain A [K04644]
- cltb (137875342): clathrin light chain B [K04645]
- cltcl1 (137867602): clathrin heavy chain [K04646]
- 137870523: clathrin heavy chain [K04646]
- cltca (137880125): clathrin heavy chain [K04646]
- tgfbr1b (137871695): (RefSeq) TGF-beta receptor type-1b [K04674; EC 2.7.11.30]
- smurf2 (137878174): (RefSeq) E3 ubiquitin-protein ligase SMURF2 isoform X1 [K04678; EC 2.3.2.26]
- smurf1 (137878179): (RefSeq) E3 ubiquitin-protein ligase SMURF1 isoform X1 [K04678; EC 2.3.2.26]
- 137884803: E3 ubiquitin-protein ligase SMURF2-like [K04678; EC 2.3.2.26]
- zfyve9a (137866127): MAD, mothers against decapentaplegic interacting protein [K04679]
- zfyve16 (137869176): MAD, mothers against decapentaplegic interacting protein [K04679]
- zfyve9b (137884185): MAD, mothers against decapentaplegic interacting protein [K04679]
- stam2 (137891926): signal transducing adaptor molecule [K04705]
- cbl (137872429): (RefSeq) E3 ubiquitin-protein ligase CBL [K04707; EC 2.3.2.27]
- 137876248: E3 ubiquitin-protein ligase CBL-like isoform X1 [K04707; EC 2.3.2.27]
- 137877524: interleukin 2 receptor beta [K05069]
- il2rb (137878180): interleukin 2 receptor beta [K05069]
- 137876536: interleukin 2 receptor gamma [K05070]
- igf1ra (137881047): (RefSeq) insulin-like growth factor 1a receptor isoform X1 [K05087; EC 2.7.10.1]
- 137887826: LOW QUALITY PROTEIN: insulin-like growth factor 1 receptor [K05087; EC 2.7.10.1]
- si:ch211-167j9.5 (137881327): (RefSeq) tyrosine kinase receptor Cad96Ca [K05093; EC 2.7.10.1]
- 137884141: LOW QUALITY PROTEIN: fibroblast growth factor receptor 2-like [K05093; EC 2.7.10.1]
- fgfr3 (137877670): (RefSeq) fibroblast growth factor receptor 3 isoform X1 [K05094; EC 2.7.10.1]
- fgfr4 (137888278): (RefSeq) LOW QUALITY PROTEIN: fibroblast growth factor receptor 4 [K05095; EC 2.7.10.1]
- itcha (137873933): (RefSeq) itchy E3 ubiquitin protein ligase a [K05632; EC 2.3.2.26]
- itchb (137888983): (RefSeq) itchy E3 ubiquitin protein ligase b [K05632; EC 2.3.2.26]
- 137873950: proto-oncogene tyrosine-protein kinase Src-like isoform X1 [K05704; EC 2.7.10.2]
- src (137889054): (RefSeq) LOW QUALITY PROTEIN: proto-oncogene tyrosine-protein kinase Src [K05704; EC 2.7.10.2]
- git1 (137869896): G protein-coupled receptor kinase interactor 1 [K05737]
- 137866010: actin related protein 2/3 complex, subunit 5 [K05754]
- arpc5b (137870388): actin related protein 2/3 complex, subunit 5 [K05754]
- arpc4 (137873566): actin related protein 2/3 complex, subunit 4 [K05755]
- arpc4l (137879611): actin related protein 2/3 complex, subunit 4 [K05755]
- arpc3 (137868882): actin related protein 2/3 complex, subunit 3 [K05756]
- zgc:86896 (137882496): actin related protein 2/3 complex, subunit 1A/1B [K05757]
- arpc1b (137892342): actin related protein 2/3 complex, subunit 1A/1B [K05757]
- arpc1a (137892361): actin related protein 2/3 complex, subunit 1A/1B [K05757]
- arpc2 (137879095): actin related protein 2/3 complex, subunit 2 [K05758]
- pard6a (137881636): partitioning defective protein 6 [K06093]
- pard6gb (137886177): partitioning defective protein 6 [K06093]
- cav1 (137868028): caveolin 1 [K06278]
- igf2r (137870986): insulin-like growth factor 2 receptor [K06564]
- 137868502: E3 ubiquitin-protein ligase Mdm2-like isoform X1 [K06643; EC 2.3.2.27]
- 137868504: E3 ubiquitin-protein ligase Mdm2-like isoform X1 [K06643; EC 2.3.2.27]
- 137868510: E3 ubiquitin-protein ligase Mdm2-like isoform X1 [K06643; EC 2.3.2.27]
- mdm2 (137871581): (RefSeq) E3 ubiquitin-protein ligase Mdm2 isoform X1 [K06643; EC 2.3.2.27]
- 137888810: E3 ubiquitin-protein ligase Mdm2-like isoform X1 [K06643; EC 2.3.2.27]
- 137888862: E3 ubiquitin-protein ligase Mdm2-like isoform X1 [K06643; EC 2.3.2.27]
- 137888960: E3 ubiquitin-protein ligase Mdm2-like isoform X1 [K06643; EC 2.3.2.27]
- 137889001: E3 ubiquitin-protein ligase Mdm2-like isoform X1 [K06643; EC 2.3.2.27]
- 137880965: major histocompatibility complex class I-related gene protein-like [K06751]
- 137887966: major histocompatibility complex class I-related gene protein-like isoform X1 [K06751]
- rab35b (137879937): Ras-related protein Rab-35 [K07876]
- si:dkey-16l2.16 (137884030): Ras-related protein Rab-35 [K07876]
- rab4a (137887381): Ras-related protein Rab-4A [K07879]
- rab5aa (137886148): Ras-related protein Rab-5A [K07887]
- rab5b (137890026): Ras-related protein Rab-5B [K07888]
- rab5c (137878252): Ras-related protein Rab-5C [K07889]
- 137886710: Ras-related protein Rab-5C [K07889]
- rab31 (137865999): Ras-related protein Rab-22 [K07891]
- rab22a (137873947): Ras-related protein Rab-22 [K07891]
- 137874056: ras-related protein rab7-like isoform X1 [K07897; EC 3.6.5.2]
- si:dkey-13a21.4 (137879347): (RefSeq) ras-related protein rab7 isoform X1 [K07897; EC 3.6.5.2]
- rab7a (137879432): (RefSeq) ras-related protein Rab-7a [K07897; EC 3.6.5.2]
- rab10 (137870949): Ras-related protein Rab-10 [K07903]
- rab11a (137886306): Ras-related protein Rab-11A [K07904]
- rab11al (137891456): Ras-related protein Rab-11A [K07904]
- arf1 (137866050): ADP-ribosylation factor 1/2 [K07937]
- arf2a (137867939): ADP-ribosylation factor 1/2 [K07937]
- 137879640: ADP-ribosylation factor 3 [K07938]
- arf3a (137889002): ADP-ribosylation factor 3 [K07938]
- arf6a (137871237): ADP-ribosylation factor 6 [K07941]
- 137874231: ADP-ribosylation factor 6 [K07941]
- grk5l (137867371): (RefSeq) G protein-coupled receptor kinase 5 [K08291; EC 2.7.11.16]
- grk5 (137868677): (RefSeq) G protein-coupled receptor kinase 5 [K08291; EC 2.7.11.16]
- grk6 (137876211): (RefSeq) G protein-coupled receptor kinase 6 [K08291; EC 2.7.11.16]
- dnajc6 (137870400): DnaJ homolog subfamily C member 6 [K09526]
- capzb (137873673): F-actin-capping protein subunit beta [K10365]
- 137871583: kinesin-1 heavy chain-like [K10396; EC 5.6.1.3]
- kif5ab (137873889): (RefSeq) kinesin heavy chain [K10396; EC 5.6.1.3]
- 137879129: kinesin heavy chain-like [K10396; EC 5.6.1.3]
- kif5aa (137889217): (RefSeq) kinesin family member 5Aa [K10396; EC 5.6.1.3]
- 137890607: kinesin-1 heavy chain [K10396; EC 5.6.1.3]
- 137891407: kinesin heavy chain-like [K10396; EC 5.6.1.3]
- 137887304: E3 ubiquitin-protein ligase NEDD4-like [K10591; EC 2.3.2.26]
- sh3gl3a (137872478): endophilin-A [K11247]
- 137874506: endophilin-A [K11247]
- sh3gl1b (137884230): endophilin-A [K11247]
- sh3gl2a (137884942): endophilin-A [K11247]
- 137892800: endophilin-A [K11247]
- 137866450: endophilin-B1 [K11248]
- sh3glb1a (137871952): endophilin-B1 [K11248]
- 137872500: AP-2 complex subunit alpha [K11824]
- ap2a1 (137882521): AP-2 complex subunit alpha [K11824]
- ap2b1 (137876252): AP-2 complex subunit beta-1 [K11825]
- ap2m1b (137868494): AP-2 complex subunit mu-1 [K11826]
- ap2s1 (137872818): AP-2 complex subunit sigma-1 [K11827]
- usp8 (137887455): (RefSeq) ubiquitin carboxyl-terminal hydrolase 8 [K11839; EC 3.4.19.12]
- 137890587: ubiquitin carboxyl-terminal hydrolase 8-like [K11839; EC 3.4.19.12]
- 137880006: STAM-binding protein-like A [K11866; EC 3.4.19.12]
- rnf41 (137889184): (RefSeq) E3 ubiquitin-protein ligase NRDP1 [K11981; EC 2.3.2.27]
- hgs (137878225): hepatocyte growth factor-regulated tyrosine kinase substrate [K12182]
- tsg101a (137881482): ESCRT-I complex subunit TSG101 [K12183]
- vps28 (137886269): ESCRT-I complex subunit VPS28 [K12184]
- 137875861: ESCRT-I complex subunit VPS37 [K12185]
- vps37ba (137879980): ESCRT-I complex subunit VPS37 [K12185]
- vps37c (137884871): ESCRT-I complex subunit VPS37 [K12185]
- vps37a (137885252): ESCRT-I complex subunit VPS37 [K12185]
- vps37d (137890784): ESCRT-I complex subunit VPS37 [K12185]
- mvb12bb (137867162): ESCRT-I complex subunit MVB12 [K12186]
- mvb12ba (137869012): ESCRT-I complex subunit MVB12 [K12186]
- mvb12a (137884923): ESCRT-I complex subunit MVB12 [K12186]
- snf8 (137891912): ESCRT-II complex subunit VPS22 [K12188]
- vps36 (137876393): ESCRT-II complex subunit VPS36 [K12190]
- chmp2a (137891934): charged multivesicular body protein 2A [K12191]
- chmp2ba (137892393): charged multivesicular body protein 2B [K12192]
- vps4a (137881796): vacuolar protein-sorting-associated protein 4 [K12196]
- 137883840: vacuolar protein-sorting-associated protein 4 [K12196]
- vps4b (137892698): vacuolar protein-sorting-associated protein 4 [K12196]
- 137876622: charged multivesicular body protein 1b [K12197]
- chmp1a (137881045): charged multivesicular body protein 1a [K12197]
- chmp5b (137871909): charged multivesicular body protein 5 [K12198]
- chmp5a (137892786): charged multivesicular body protein 5 [K12198]
- pdcd6ip (137886168): programmed cell death 6-interacting protein [K12200]
- 137871217: EH domain-containing protein 2 [K12469]
- ehd2b (137874794): EH domain-containing protein 2 [K12469]
- sh3kbp1 (137872046): SH3 domain-containing kinase-binding protein 1 [K12470]
- epn2 (137874288): epsin [K12471]
- epn3a (137878139): epsin [K12471]
- epn3b (137886576): epsin [K12471]
- epn1a (137891726): epsin [K12471]
- ldlra (137878733): low-density lipoprotein receptor [K12473]
- ldlrb (137884880): low-density lipoprotein receptor [K12473]
- 137869278: disabled homolog 2 [K12475]
- ehd4 (137892204): EH domain-containing protein 4 [K12477]
- eea1 (137881091): early endosome antigen 1 [K12478]
- vps45 (137889353): vacuolar protein sorting-associated protein 45 [K12479]
- rabep1 (137890791): Rab GTPase-binding effector protein 1 [K12480]
- 137887010: rabenosyn-5 [K12481]
- rufy1 (137875339): RUN and FYVE domain-containing protein 1/2 [K12482]
- rufy2 (137887285): RUN and FYVE domain-containing protein 1/2 [K12482]
- ehd1a (137875564): EH domain-containing protein 1 [K12483]
- rab11fip1a (137867201): Rab11 family-interacting protein 1/2/5 [K12484]
- 137868969: Rab11 family-interacting protein 1/2/5 [K12484]
- rab11fip5b (137875693): Rab11 family-interacting protein 1/2/5 [K12484]
- rab11fip5a (137877589): Rab11 family-interacting protein 1/2/5 [K12484]
- 137884332: Rab11 family-interacting protein 1/2/5 [K12484]
- rab11fip4b (137884749): Rab11 family-interacting protein 3/4 [K12485]
- rab11fip4a (137888203): Rab11 family-interacting protein 3/4 [K12485]
- smap2 (137872655): stromal membrane-associated protein [K12486]
- smap1 (137885035): stromal membrane-associated protein [K12486]
- 137886563: stromal membrane-associated protein [K12486]
- git2a (137866984): G protein-coupled receptor kinase interactor 2 [K12487]
- git2b (137869063): G protein-coupled receptor kinase interactor 2 [K12487]
- asap2b (137871359): Arf-GAP with SH3 domain, ANK repeat and PH domain-containing protein [K12488]
- asap1b (137871922): Arf-GAP with SH3 domain, ANK repeat and PH domain-containing protein [K12488]
- unm_sa1614 (137880782): Arf-GAP with SH3 domain, ANK repeat and PH domain-containing protein [K12488]
- asap3 (137884507): Arf-GAP with SH3 domain, ANK repeat and PH domain-containing protein [K12488]
- asap2a (137884508): Arf-GAP with SH3 domain, ANK repeat and PH domain-containing protein [K12488]
- zgc:162872 (137868209): Arf-GAP with coiled-coil, ANK repeat and PH domain-containing protein [K12489]
- acap1 (137874566): Arf-GAP with coiled-coil, ANK repeat and PH domain-containing protein [K12489]
- 137879419: Arf-GAP with coiled-coil, ANK repeat and PH domain-containing protein [K12489]
- acap2b (137886715): Arf-GAP with coiled-coil, ANK repeat and PH domain-containing protein [K12489]
- 137889275: Arf-GAP with coiled-coil, ANK repeat and PH domain-containing protein [K12489]
- arap3 (137875090): Arf-GAP with Rho-GAP domain, ANK repeat and PH domain-containing protein 3 [K12490]
- agap1 (137880065): Arf-GAP with GTPase, ANK repeat and PH domain-containing protein 1/3/4/5/6/9/11 [K12491]
- agap3 (137892535): Arf-GAP with GTPase, ANK repeat and PH domain-containing protein 1/3/4/5/6/9/11 [K12491]
- arfgap1 (137879365): ADP-ribosylation factor GTPase-activating protein 1 [K12492]
- arfgap3 (137877435): ADP-ribosylation factor GTPase-activating protein 2/3 [K12493]
- arfgap2 (137886363): ADP-ribosylation factor GTPase-activating protein 2/3 [K12493]
- iqsec2b (137873404): IQ motif and SEC7 domain-containing protein [K12495]
- iqsec1b (137873601): IQ motif and SEC7 domain-containing protein [K12495]
- iqsec3a (137877486): IQ motif and SEC7 domain-containing protein [K12495]
- iqsec3b (137881410): IQ motif and SEC7 domain-containing protein [K12495]
- iqsec1a (137886904): IQ motif and SEC7 domain-containing protein [K12495]
- 137888692: IQ motif and SEC7 domain-containing protein [K12495]
- bin1a (137866788): amphiphysin [K12562]
- amph (137871475): amphiphysin [K12562]
- bin1b (137879138): amphiphysin [K12562]
- cav2 (137868039): caveolin 2 [K12958]
- cav4a (137873492): caveolin 2 [K12958]
- 137874076: caveolin 2 [K12958]
- cav4b (137889006): caveolin 2 [K12958]
- cav3 (137873641): caveolin 3 [K12959]
- nedd4l (137869393): (RefSeq) E3 ubiquitin-protein ligase NEDD4-like isoform X1 [K13305; EC 2.3.2.26]
- folr (137877167): folate receptor [K13649]
- 137867142: phosphatidylinositol 4-phosphate 5-kinase-like protein 1 isoform X1 [K13712; EC 2.7.1.68]
- pip5kl1 (137868601): (RefSeq) phosphatidylinositol 4-phosphate 5-kinase-like protein 1 [K13712; EC 2.7.1.68]
- chmp7 (137867512): charged multivesicular body protein 7 [K15053]
- 137872222: actin-related protein 2 [K17260]
- actr2a (137884668): actin-related protein 2 [K17260]
- zgc:101810 (137885959): actin-related protein 2 [K17260]
- 137879547: Arf-GAP with GTPase, ANK repeat and PH domain-containing protein 2 [K17848]
- agap2 (137889139): Arf-GAP with GTPase, ANK repeat and PH domain-containing protein 2 [K17848]
- snx2 (137866868): sorting nexin-1/2 [K17917]
- snx1a (137881094): sorting nexin-1/2 [K17917]
- 137887776: sorting nexin-1/2 [K17917]
- snx12 (137876535): sorting nexin-3/12 [K17918]
- snx3 (137882362): sorting nexin-3/12 [K17918]
- arap1 (137871518): Arf-GAP with Rho-GAP domain, ANK repeat and PH domain-containing protein 1 [K18439]
- 137871494: Arf-GAP with Rho-GAP domain, ANK repeat and PH domain-containing protein 2 [K18440]
- arap2 (137874583): Arf-GAP with Rho-GAP domain, ANK repeat and PH domain-containing protein 2 [K18440]
- 137871568: cytohesin [K18441]
- cyth3b (137878341): cytohesin [K18441]
- cyth1a (137878769): cytohesin [K18441]
- cyth4a (137884081): cytohesin [K18441]
- cyth2 (137891599): cytohesin [K18441]
- arfgef2 (137877005): brefeldin A-inhibited guanine nucleotide-exchange protein [K18442]
- arfgef1 (137888758): brefeldin A-inhibited guanine nucleotide-exchange protein [K18442]
- gbf1 (137885674): Golgi-specific brefeldin A-resistance guanine nucleotide exchange factor 1 [K18443]
- wash1 (137881098): WASH complex subunit 1 [K18461]
- washc2c (137880735): WASH complex subunit 2 [K18462]
- washc3 (137877428): WASH complex subunit 3 [K18463]
- washc5 (137891092): WASH complex subunit 5 [K18464]
- washc4 (137881928): WASH complex subunit 4 [K18465]
- vps29 (137877771): vacuolar protein sorting-associated protein 29 [K18467]
- vps35 (137872469): vacuolar protein sorting-associated protein 35 [K18468]
- 137879064: actin-related protein 3 [K18584]
- prkcz (137889212): (RefSeq) protein kinase C zeta type isoform X1 [K18952; EC 2.7.11.13]
- spartb (137875486): spartin [K19366]
- sparta (137876719): spartin [K19366]
- spg21 (137887783): maspardin [K19367]
- zfyve27 (137886476): protrudin [K19368]
- wipf3 (137872672): WAS/WASL-interacting protein [K19475]
- 137873368: WAS/WASL-interacting protein [K19475]
- wipf2b (137884079): WAS/WASL-interacting protein [K19475]
- wipf2a (137885314): WAS/WASL-interacting protein [K19475]
- ist1 (137874212): vacuolar protein sorting-associated protein IST1 [K19476]
- sh3glb2b (137868788): endophilin-B2 [K21269]
- 137890142: endophilin-B2 [K21269]
- cblb (137880111): (RefSeq) E3 ubiquitin-protein ligase CBL-B-B [K22517; EC 2.3.2.27]
- cblc (137891078): (RefSeq) E3 ubiquitin-protein ligase CBL-C isoform X1 [K22518; EC 2.3.2.27]
- 137878438: LOW QUALITY PROTEIN: dynamin-2-like [K23484; EC 3.6.5.5]
- dnm2b (137884846): (RefSeq) dynamin-2 isoform X1 [K23484; EC 3.6.5.5]
- smad3b (137880987): mothers against decapentaplegic homolog 3 [K23605]
- si:dkey-197j19.6 (137873473): neural Wiskott-Aldrich syndrome protein [K23612]
- 137881739: neural Wiskott-Aldrich syndrome protein [K23612]
- waslb (137888068): neural Wiskott-Aldrich syndrome protein [K23612]
- chmp4c (137871633): charged multivesicular body protein 4C [K24782]

This pathway is Endocytosis - Cebidichthys violaceus (monkeyface prickleback).
KEGG pathway cve04144
Class: Cellular Processes > Transport and catabolism
